Lipoprotein biosynthesis (diacylglyceryl transfer) in Chryseobacterium populi

Class: Protein modification. Proteins placed by automatic annotation (unreviewed entries).

Member: phosphatidylglycerol--prolipoprotein diacylglyceryl transferase (EC 2.5.1.145). Genes: lgt (PMI13_01860, J2KHX2)
  L-cysteinyl-[prolipoprotein] + a 1,2-diacyl-sn-glycero-3-phospho-(1'-sn-glycerol) = an S-1,2-diacyl-sn-glyceryl-L-cysteinyl-[prolipoprotein] + sn-glycerol 1-phosphate + H(+) [RHEA:56712]
